One subsystem of EMBL GEMs Methylosinus trichosporium OB3b, a genome-scale metabolic model of Methylosinus trichosporium OB3b: 67 reactions and 36 genes.
The model file names no subsystems; reactions are grouped by the subsystem or pathway that their identifiers have in BiGG, VMH, KEGG or MetaCyc, so a group may be only a fragment of its pathway.

1. Adenylate kinase, EC 2.7.4.3
   AMP + ATP <-> 2 ADP  (cytosol)
   Genes: WP_003613544.1

2. Adentylate kinase (GTP), EC 2.7.4.4
   AMP + GTP <-> ADP + GDP  (cytosol)
   Genes: WP_003608257.1 or WP_003613544.1

3. Adenylate cyclase, EC 4.6.1.1
   ATP -> CAMP + Diphosphate  (cytosol)
   Genes: WP_004448264.1

4. 3',5'-cyclic-nucleotide phosphodiesterase, EC 3.1.4.53
   CAMP + H2O -> AMP + H+  (cytosol)
   Genes: WP_003613445.1

5. Adenosine kinase, EC 2.7.1.74
   Adenosine + ATP -> ADP + AMP + H+  (cytosol)
   Genes: WP_003613544.1 or WP_003614327.1

6. ATP amine hydrolysis (spontaneous), EC 3.5.4.18
   ATP + H+ + H2O -> ITP + Ammonium  (cytosol)
   Genes: none (spontaneous)

7. Adentylate kinase (ITP)
   AMP + ITP <-> ADP + IDP  (cytosol)
   Genes: WP_003613544.1

8. Nucleoside triphosphate pyrophosphorylase (itp), EC 3.6.1.8
   H2O + ITP -> H+ + IMP + Diphosphate  (cytosol)
   Genes: WP_003613347.1

9. Cytosine deaminase, EC 3.5.4.1
   Cytosine + H+ + H2O -> Ammonium + Uracil  (cytosol)
   Genes: WP_003611721.1

10. Deoxyuridine phosphorylase, EC 2.4.2.4
   Deoxyuridine + Phosphate <-> 2-Deoxy-D-ribose 1-phosphate + Uracil  (cytosol)
   Genes: WP_003610137.1

11. Purine-nucleoside phosphorylase (Deoxyadenosine), EC 2.4.2.1
   Deoxyadenosine + Phosphate <-> 2-Deoxy-D-ribose 1-phosphate + Adenine  (cytosol)
   Genes: WP_003610137.1

12. Purine-nucleoside phosphorylase (Deoxyguanosine), EC 2.4.2.4
   Deoxyguanosine + Phosphate <-> 2-Deoxy-D-ribose 1-phosphate + Guanine  (cytosol)
   Genes: WP_003610137.1

13. Purine-nucleoside phosphorylase (Deoxyinosine), EC 2.4.2.4
   Deoxyinosine + Phosphate <-> 2-Deoxy-D-ribose 1-phosphate + Hypoxanthine  (cytosol)
   Genes: WP_003610137.1

14. Hypoxanthine dehydrogenase, EC 1.17.1.4
   H2O + Hypoxanthine + NAD+ -> H+ + NADH + Xanthine  (cytosol)
   Genes: WP_003612347.1 or WP_003612349.1

15. Purine-nucleoside phosphorylase (Xanthosine), EC 2.4.2.1
   Phosphate + Xanthosine <-> Alpha-D-Ribose 1-phosphate + Xanthine  (cytosol)
   Genes: WP_003610137.1

16. Purine-nucleoside phosphorylase (Adenosine), EC 2.4.2.1
   Adenosine + Phosphate <-> Adenine + Alpha-D-Ribose 1-phosphate  (cytosol)
   Genes: WP_003610137.1

17. Adenine phosphoribosyltransferase, EC 2.4.2.8
   Adenine + 5-Phospho-alpha-D-ribose 1-diphosphate -> AMP + Diphosphate  (cytosol)
   Genes: WP_003611256.1

18. Purine-nucleoside phosphorylase (Guanosine), EC 2.4.2.15
   Guanosine + Phosphate <-> Guanine + Alpha-D-Ribose 1-phosphate  (cytosol)
   Genes: WP_003610137.1

19. Guanine phosphoribosyltransferase, EC 2.4.2.8
   Guanine + 5-Phospho-alpha-D-ribose 1-diphosphate -> GMP + Diphosphate  (cytosol)
   Genes: WP_003610411.1

20. Guanylate kinase (GMP:ATP), EC 2.7.4.8
   ATP + GMP <-> ADP + GDP  (cytosol)
   Genes: WP_003608257.1

21. Purine-nucleoside phosphorylase (Inosine), EC 2.4.2.15
   Inosine + Phosphate <-> Hypoxanthine + Alpha-D-Ribose 1-phosphate  (cytosol)
   Genes: WP_003610137.1

22. Hypoxanthine phosphoribosyltransferase (Hypoxanthine), EC 2.4.2.8
   Hypoxanthine + 5-Phospho-alpha-D-ribose 1-diphosphate -> IMP + Diphosphate  (cytosol)
   Genes: WP_003610411.1

23. Pyrimidine-nucleoside phosphorylase (uracil), EC 2.4.2.3
   Phosphate + Uridine <-> Alpha-D-Ribose 1-phosphate + Uracil  (cytosol)

24. Xanthine dehydrogenase, EC 1.17.1.4
   H2O + NAD+ + Xanthine -> H+ + NADH + Urate  (cytosol)
   Genes: WP_003612347.1 or WP_003612349.1

25. Xanthine phosphoribosyltransferase, EC 2.4.2.8
   5-Phospho-alpha-D-ribose 1-diphosphate + Xanthine -> Diphosphate + Xanthosine 5'-phosphate  (cytosol)
   Genes: WP_003610411.1

26. Cytidylate kinase (CMP), EC 2.7.4.25
   ATP + CMP <-> ADP + CDP  (cytosol)
   Genes: WP_003610450.1 or WP_003615658.1

27. Nucleoside-diphosphate kinase (ATP:CDP), EC 2.7.4.6
   ATP + CDP <-> ADP + CTP  (cytosol)
   Genes: WP_003610810.1

28. Nucleoside triphosphate pyrophosphorylase (ctp), EC 3.6.1.8
   CTP + H2O -> CMP + H+ + Diphosphate  (cytosol)
   Genes: WP_003610735.1

29. Ribonucleoside-diphosphate reductase (CDP), EC 1.17.4.1
   CDP + Reduced thioredoxin -> DCDP + H2O + Oxidized thioredoxin  (cytosol)
   Genes: WP_003608607.1 or WP_003608913.1

30. Cytidylate kinase (dCMP), EC 2.7.4.25
   ATP + DCMP <-> ADP + DCDP  (cytosol)
   Genes: WP_003610450.1 or WP_003615658.1

31. Nucleoside-diphosphate kinase (ATP:dCDP), EC 2.7.4.6
   ATP + DCDP <-> ADP + DCTP  (cytosol)
   Genes: WP_003610810.1

32. Nucleoside triphosphate pyrophosphorylase (dctp), EC 3.6.1.65
   DCTP + H2O -> DCMP + H+ + Diphosphate  (cytosol)
   Genes: WP_003610735.1

33. Deoxycytidine deaminase, EC 3.5.4.5
   Deoxycytidine + H+ + H2O -> Deoxyuridine + Ammonium  (cytosol)

34. Deoxyuridine kinase (ATP:Deoxyuridine), EC 2.7.1.21
   ATP + Deoxyuridine -> ADP + DUMP + H+  (cytosol)

35. Uridylate kinase (dUMP), EC 2.7.4.9
   ATP + DUMP <-> ADP + DUDP  (cytosol)
   Genes: WP_003610450.1 or WP_003614604.1

36. Nucleoside-diphosphate kinase (ATP:dUDP), EC 2.7.4.6
   ATP + DUDP <-> ADP + DUTP  (cytosol)
   Genes: WP_003610810.1

37. DUTP diphosphatase, EC 3.6.1.23
   DUTP + H2O -> DUMP + H+ + Diphosphate  (cytosol)
   Genes: WP_003614550.1

38. Diguanylate cyclase
   2 GTP -> 2 Diphosphate + Cyclic diguanosine monophosphate  (cytosol)
   Genes: WP_003609279.1 or WP_003610594.1 or WP_003613090.1 or WP_003613222.1 or WP_003613445.1 or WP_003614374.1 or WP_003614433.1 or WP_024749923.1 or WP_040566324.1

39. GTP amine hydrolysis (spontaneous)
   GTP + H+ + H2O -> Ammonium + XTP  (cytosol)
   Genes: none (spontaneous)

40. Nucleoside triphosphate pyrophosphorylase (xtp), EC 3.6.1.66
   H2O + XTP -> H+ + Diphosphate + Xanthosine 5'-phosphate  (cytosol)
   Genes: WP_003613347.1

41. Linear diguanylate phosphodiesterase
   H2O + 5-Phosphoguanylyl(3->5)guanosine -> 2 GMP + H+  (cytosol)

42. Nucleoside-diphosphate kinase (ATP:GDP), EC 2.7.4.6
   ATP + GDP <-> ADP + GTP  (cytosol)
   Genes: WP_003610810.1

43. Nucleoside-diphosphate kinase (ATP:UDP), EC 2.7.4.6
   ATP + UDP <-> ADP + UTP  (cytosol)
   Genes: WP_003610810.1

44. Nucleoside triphosphate pyrophosphorylase (utp), EC 3.6.1.8
   H2O + UTP -> H+ + Diphosphate + UMP  (cytosol)
   Genes: WP_003610735.1

45. 5'-nucleotidase (UMP), EC 3.1.3.5
   H2O + UMP -> Phosphate + Uridine  (cytosol)
   Genes: WP_004448300.1

46. UMP kinase, EC 2.7.4.4
   ATP + UMP <-> ADP + UDP  (cytosol)
   Genes: WP_003610450.1 or WP_003614603.1 or WP_003614604.1 or WP_003615658.1

47. Nicotinate-nucleotide adenylyltransferase, EC 2.7.7.18
   ATP + H+ + Nicotinate D-ribonucleotide <-> Deamino-NAD+ + Diphosphate  (cytosol)
   Genes: WP_003615646.1 or WP_040566413.1

48. 5'-nucleotidase (CMP), EC 3.1.3.91
   CMP + H2O -> Cytidine + Phosphate  (cytosol)
   Genes: WP_004448300.1

49. Nucleoside triphosphate pyrophosphorylase (gtp), EC 3.6.1.8
   GTP + H2O -> GMP + H+ + Diphosphate  (cytosol)
   Genes: WP_003610735.1 or WP_003614640.1

50. Nucleoside triphosphate pyrophosphorylase (atp), EC 3.6.1.8
   ATP + H2O -> AMP + H+ + Diphosphate  (cytosol)
   Genes: WP_003610735.1

51. Ribonucleoside-diphosphate reductase (ADP), EC 1.17.4.1
   ADP + Reduced thioredoxin -> DADP + H2O + Oxidized thioredoxin  (cytosol)
   Genes: WP_003608607.1 or WP_003608913.1

52. Deoxyadenylate kinase, EC 2.7.4.3
   ATP + DAMP <-> ADP + DADP  (cytosol)
   Genes: WP_003613544.1 or WP_003614572.1

53. Nucleoside-diphosphate kinase (ATP:dADP), EC 2.7.4.6
   ATP + DADP <-> ADP + DATP  (cytosol)
   Genes: WP_003610810.1

54. DATP amine hydrolysis (spontaneous)
   DATP + H+ + H2O -> DITP + Ammonium  (cytosol)
   Genes: none (spontaneous)

55. Nucleoside triphosphate pyrophosphorylase (ditp), EC 3.6.1.66
   DITP + H2O -> DIMP + H+ + Diphosphate  (cytosol)
   Genes: WP_003613347.1

56. 5'-nucleotidase (dIMP)
   DIMP + H2O -> Deoxyinosine + Phosphate  (cytosol)

57. Nucleoside triphosphate pyrophosphorylase (datp), EC 3.6.1.19
   DATP + H2O -> DAMP + H+ + Diphosphate  (cytosol)
   Genes: WP_003610735.1

58. Ribonucleoside-diphosphate reductase (ADP) (glutaredoxin)
   ADP + Glutaredoxin (reduced) -> DADP + Glutaredoxin (oxidized) + H2O  (cytosol)

59. Ribonucleoside-diphosphate reductase (GDP), EC 1.17.4.1
   GDP + Reduced thioredoxin -> DGDP + H2O + Oxidized thioredoxin  (cytosol)
   Genes: WP_003608607.1 or WP_003608913.1

60. Deoxyguanylate kinase (dGMP:ATP), EC 2.7.4.8
   ATP + DGMP <-> ADP + DGDP  (cytosol)
   Genes: WP_003608257.1

61. Nucleoside-diphosphate kinase (ATP:dGDP), EC 2.7.4.6
   ATP + DGDP <-> ADP + DGTP  (cytosol)
   Genes: WP_003610810.1

62. Nucleoside triphosphate pyrophosphorylase (dgtp), EC 3.6.1.19
   DGTP + H2O -> DGMP + H+ + Diphosphate  (cytosol)
   Genes: WP_003610735.1 or WP_003614640.1

63. Nucleoside triphosphate tripolyhydrolase, EC 3.1.5.1
   DGTP + H2O -> Deoxyguanosine + Inorganic triphosphate  (cytosol)
   Genes: WP_003613947.1

64. Ribonucleoside-diphosphate reductase (UDP), EC 1.17.4.1
   Reduced thioredoxin + UDP -> DUDP + H2O + Oxidized thioredoxin  (cytosol)
   Genes: WP_003608607.1 or WP_003608913.1

65. DTMP kinase, EC 2.7.4.9
   ATP + DTMP <-> ADP + DTDP  (cytosol)
   Genes: WP_003610823.1

66. Nucleoside-diphosphate kinase (ATP:dTDP), EC 2.7.4.6
   ATP + DTDP <-> ADP + DTTP  (cytosol)
   Genes: WP_003610810.1

67. Nucleoside triphosphate pyrophosphorylase (dttp), EC 3.6.1.19
   DTTP + H2O -> DTMP + H+ + Diphosphate  (cytosol)
   Genes: WP_003610735.1

Genes: WP_003613544.1, WP_003608257.1, WP_004448264.1, WP_003614327.1, WP_003611256.1, WP_003611721.1, WP_003610450.1, WP_003615658.1, WP_003614572.1, WP_003609279.1, WP_003610594.1, WP_003613090.1, WP_003613222.1, WP_003613445.1, WP_003614374.1, WP_003614433.1, WP_024749923.1, WP_040566324.1, WP_003610823.1, WP_003610137.1, WP_003614550.1, WP_003610411.1, WP_003612347.1, WP_003612349.1, WP_003610810.1, WP_003615646.1, WP_040566413.1, WP_004448300.1, WP_003610735.1, WP_003614640.1, WP_003613347.1, WP_003613947.1, WP_003608607.1, WP_003608913.1, WP_003614603.1, WP_003614604.1

Subsystem: Nucleotide Salvage Pathway